Organism: Cuniculiplasma divulgatum PM4 JCM 30641, genome GCF_900090055.1 (Thermoplasmatota); 4 of 10 orthologous groups of one pathway present.

- ThrA, Homoserine dehydrogenase (COG0460; EC 1.1.1.3): CPM_RS02825 (WP_077076013.1, 307 aa)
  (1) L-homoserine + NAD(+) = L-aspartate 4-semialdehyde + NADH + H(+). (2) L-homoserine + NADP(+) = L-aspartate 4-semialdehyde + NADPH + H(+)
- MetC, Cystathionine gamma-synthase (COG0626; EC 2.5.1.48): CPM_RS00775 (WP_021789325.1, 390 aa), CPM_RS03310 (WP_077076066.1, 371 aa)
  O-succinyl-L-homoserine + L-cysteine = L,L-cystathionine + succinate + H(+)
- MetE, Methionine synthase II (cobalamin-independent) (COG0620; EC 2.1.1.14): CPM_RS04940 (WP_077076278.1, 382 aa), CPM_RS07140 (WP_021790097.1, 390 aa), CPM_RS09225 (WP_077076739.1, 343 aa), CPM_RS09230 (WP_077076740.1, 299 aa)
  5-methyltetrahydropteroyltri-L-glutamate + L-homocysteine = tetrahydropteroyltri-L-glutamate + L-methionine
- MetK2, Archaeal S-adenosylmethionine synthetase (COG1812; EC 2.5.1.6): CPM_RS00030 (WP_021789615.1, 400 aa)
  L-methionine + ATP + H2O = S-adenosyl-L-methionine + phosphate + diphosphate
Not found in this genome: MetA (COG1897), MET2 (COG2021), MET17 (COG2873), MetH1 (COG0646), MetH2 (COG1410), MetK (COG0192)

Pathway or system: Methionine biosynthesis.
